# DNA damage response > DNA damage sensing and signalling

Organism: Davidia involucrata
Source: MapMan bin assignment (PLAZA 5.0)

DNA damage response > DNA damage sensing and signalling > DNA double-strand break response kinase (ATM) (1):
Dinv20652

DNA damage response > DNA damage sensing and signalling > DNA damage response regulator (SOG1) (4):
Dinv16506, Dinv21134, Dinv25729, Dinv33430

DNA damage response > DNA damage sensing and signalling > DNA damage checkpoint activation (8):
- Dinv06909
- Dinv14134
- Dinv14685
- Dinv28983
- Dinv33663
- Dinv33664
- Dinv38132
- Dinv40342

Identifier: 14.1
Parent bin: DNA damage response
Child terms with annotated genes: DNA damage response > DNA damage sensing and signalling > DNA double-strand break response kinase (ATM) (1); DNA damage response > DNA damage sensing and signalling > DNA damage response regulator (SOG1) (4); DNA damage response > DNA damage sensing and signalling > DNA damage checkpoint activation (8)
